Thhalv10014726m.g targets
Eutrema salsugineum, PlantRegMap

Method: promoter scan with the factor's binding motif, no further support

Genes with the motif in their promoter (1088):
Thhalv10000025m.g Thhalv10000049m.g Thhalv10000074m.g Thhalv10000109m.g Thhalv10000118m.g Thhalv10000125m.g Thhalv10000147m.g Thhalv10000167m.g Thhalv10000169m.g Thhalv10000172m.g Thhalv10000177m.g Thhalv10000239m.g Thhalv10000243m.g Thhalv10000270m.g Thhalv10000276m.g Thhalv10000283m.g Thhalv10000331m.g Thhalv10000334m.g Thhalv10000363m.g Thhalv10000372m.g Thhalv10000417m.g Thhalv10000454m.g Thhalv10000487m.g Thhalv10000511m.g Thhalv10000518m.g
Thhalv10000528m.g Thhalv10000541m.g Thhalv10000581m.g Thhalv10000644m.g Thhalv10000673m.g Thhalv10000701m.g Thhalv10000706m.g Thhalv10000712m.g Thhalv10000755m.g Thhalv10000775m.g Thhalv10000790m.g Thhalv10000800m.g Thhalv10000821m.g Thhalv10000841m.g Thhalv10000890m.g Thhalv10000897m.g Thhalv10000924m.g Thhalv10000949m.g Thhalv10000972m.g Thhalv10001026m.g Thhalv10001039m.g Thhalv10001063m.g Thhalv10001103m.g Thhalv10001114m.g Thhalv10001122m.g
Thhalv10001138m.g Thhalv10001154m.g Thhalv10001201m.g Thhalv10001208m.g Thhalv10001235m.g Thhalv10001237m.g Thhalv10001321m.g Thhalv10001386m.g Thhalv10001400m.g Thhalv10001469m.g Thhalv10001470m.g Thhalv10001510m.g Thhalv10001524m.g Thhalv10001548m.g Thhalv10001568m.g Thhalv10001600m.g Thhalv10001635m.g Thhalv10001645m.g Thhalv10001649m.g Thhalv10001650m.g Thhalv10001664m.g Thhalv10001669m.g Thhalv10001677m.g Thhalv10001679m.g Thhalv10001691m.g
Thhalv10001736m.g Thhalv10001737m.g Thhalv10001740m.g Thhalv10001743m.g Thhalv10001774m.g Thhalv10001785m.g Thhalv10001794m.g Thhalv10001796m.g Thhalv10001914m.g Thhalv10001939m.g Thhalv10001988m.g Thhalv10001996m.g Thhalv10002035m.g Thhalv10002054m.g Thhalv10002082m.g Thhalv10002142m.g Thhalv10002169m.g Thhalv10002173m.g Thhalv10002187m.g Thhalv10002230m.g Thhalv10002258m.g Thhalv10002268m.g Thhalv10002293m.g Thhalv10002306m.g Thhalv10002336m.g
Thhalv10002355m.g Thhalv10002398m.g Thhalv10002419m.g Thhalv10002434m.g Thhalv10002503m.g Thhalv10002510m.g Thhalv10002515m.g Thhalv10002527m.g Thhalv10002595m.g Thhalv10002651m.g Thhalv10002782m.g Thhalv10002786m.g Thhalv10002840m.g Thhalv10002845m.g Thhalv10003029m.g Thhalv10003034m.g Thhalv10003066m.g Thhalv10003083m.g Thhalv10003137m.g Thhalv10003173m.g Thhalv10003178m.g Thhalv10003182m.g Thhalv10003183m.g Thhalv10003215m.g Thhalv10003247m.g
Thhalv10003295m.g Thhalv10003311m.g Thhalv10003336m.g Thhalv10003340m.g Thhalv10003366m.g Thhalv10003396m.g Thhalv10003512m.g Thhalv10003521m.g Thhalv10003546m.g Thhalv10003597m.g Thhalv10003654m.g Thhalv10003676m.g Thhalv10003677m.g Thhalv10003679m.g Thhalv10003756m.g Thhalv10003765m.g Thhalv10003791m.g Thhalv10003840m.g Thhalv10003856m.g Thhalv10003878m.g Thhalv10003893m.g Thhalv10003903m.g Thhalv10003912m.g Thhalv10003954m.g Thhalv10004038m.g
Thhalv10004056m.g Thhalv10004070m.g Thhalv10004081m.g Thhalv10004084m.g Thhalv10004132m.g Thhalv10004143m.g Thhalv10004182m.g Thhalv10004183m.g Thhalv10004184m.g Thhalv10004226m.g Thhalv10004260m.g Thhalv10004301m.g Thhalv10004320m.g Thhalv10004353m.g Thhalv10004412m.g Thhalv10004479m.g Thhalv10004487m.g Thhalv10004526m.g Thhalv10004527m.g Thhalv10004556m.g Thhalv10004589m.g Thhalv10004595m.g Thhalv10004784m.g Thhalv10004795m.g Thhalv10004805m.g
Thhalv10004832m.g Thhalv10004841m.g Thhalv10004929m.g Thhalv10004938m.g Thhalv10004956m.g Thhalv10004960m.g Thhalv10004969m.g Thhalv10004982m.g Thhalv10005004m.g Thhalv10005005m.g Thhalv10005024m.g Thhalv10005038m.g Thhalv10005052m.g Thhalv10005083m.g Thhalv10005160m.g Thhalv10005169m.g Thhalv10005212m.g Thhalv10005216m.g Thhalv10005266m.g Thhalv10005314m.g Thhalv10005342m.g Thhalv10005352m.g Thhalv10005375m.g Thhalv10005420m.g Thhalv10005432m.g
Thhalv10005435m.g Thhalv10005452m.g Thhalv10005478m.g Thhalv10005489m.g Thhalv10005554m.g Thhalv10005619m.g Thhalv10005713m.g Thhalv10005737m.g Thhalv10005741m.g Thhalv10005771m.g Thhalv10005772m.g Thhalv10005793m.g Thhalv10005821m.g Thhalv10005828m.g Thhalv10005840m.g Thhalv10005858m.g Thhalv10005878m.g Thhalv10005886m.g Thhalv10005905m.g Thhalv10005913m.g Thhalv10005967m.g Thhalv10006050m.g Thhalv10006079m.g Thhalv10006120m.g Thhalv10006132m.g
Thhalv10006169m.g Thhalv10006214m.g Thhalv10006281m.g Thhalv10006328m.g Thhalv10006368m.g Thhalv10006373m.g Thhalv10006388m.g Thhalv10006417m.g Thhalv10006482m.g Thhalv10006484m.g Thhalv10006497m.g Thhalv10006561m.g Thhalv10006566m.g Thhalv10006615m.g Thhalv10006648m.g Thhalv10006684m.g Thhalv10006739m.g Thhalv10006747m.g Thhalv10006773m.g Thhalv10006777m.g Thhalv10006794m.g Thhalv10006808m.g Thhalv10006893m.g Thhalv10006924m.g Thhalv10006946m.g
Thhalv10006948m.g Thhalv10007000m.g Thhalv10007009m.g Thhalv10007016m.g Thhalv10007021m.g Thhalv10007045m.g Thhalv10007081m.g Thhalv10007126m.g Thhalv10007133m.g Thhalv10007180m.g Thhalv10007208m.g Thhalv10007218m.g Thhalv10007221m.g Thhalv10007235m.g Thhalv10007320m.g Thhalv10007339m.g Thhalv10007344m.g Thhalv10007358m.g Thhalv10007425m.g Thhalv10007428m.g Thhalv10007468m.g Thhalv10007501m.g Thhalv10007557m.g Thhalv10007566m.g Thhalv10007571m.g
Thhalv10007582m.g Thhalv10007600m.g Thhalv10007603m.g Thhalv10007683m.g Thhalv10007704m.g Thhalv10007707m.g Thhalv10007771m.g Thhalv10007787m.g Thhalv10007811m.g Thhalv10007832m.g Thhalv10007850m.g Thhalv10007855m.g Thhalv10007875m.g Thhalv10007881m.g Thhalv10007897m.g Thhalv10007959m.g Thhalv10007972m.g Thhalv10007993m.g Thhalv10008083m.g Thhalv10008120m.g Thhalv10008140m.g Thhalv10008158m.g Thhalv10008168m.g Thhalv10008251m.g Thhalv10008292m.g
Thhalv10008334m.g Thhalv10008385m.g Thhalv10008407m.g Thhalv10008451m.g Thhalv10008555m.g Thhalv10008556m.g Thhalv10008559m.g Thhalv10008612m.g Thhalv10008637m.g Thhalv10008686m.g Thhalv10008754m.g Thhalv10008762m.g Thhalv10008781m.g Thhalv10008789m.g Thhalv10008803m.g Thhalv10008818m.g Thhalv10008923m.g Thhalv10008929m.g Thhalv10008945m.g Thhalv10008987m.g Thhalv10009014m.g Thhalv10009057m.g Thhalv10009114m.g Thhalv10009159m.g Thhalv10009174m.g
Thhalv10009177m.g Thhalv10009189m.g Thhalv10009195m.g Thhalv10009274m.g Thhalv10009342m.g Thhalv10009345m.g Thhalv10009419m.g Thhalv10009420m.g Thhalv10009425m.g Thhalv10009445m.g Thhalv10009453m.g Thhalv10009477m.g Thhalv10009506m.g Thhalv10009594m.g Thhalv10009616m.g Thhalv10009632m.g Thhalv10009645m.g Thhalv10009665m.g Thhalv10009669m.g Thhalv10009737m.g Thhalv10009751m.g Thhalv10009782m.g Thhalv10009907m.g Thhalv10009910m.g Thhalv10009913m.g
Thhalv10009926m.g Thhalv10009955m.g Thhalv10010005m.g Thhalv10010029m.g Thhalv10010049m.g Thhalv10010066m.g Thhalv10010129m.g Thhalv10010136m.g Thhalv10010158m.g Thhalv10010285m.g Thhalv10010300m.g Thhalv10010322m.g Thhalv10010333m.g Thhalv10010337m.g Thhalv10010348m.g Thhalv10010353m.g Thhalv10010381m.g Thhalv10010387m.g Thhalv10010393m.g Thhalv10010400m.g Thhalv10010443m.g Thhalv10010463m.g Thhalv10010509m.g Thhalv10010516m.g Thhalv10010542m.g
Thhalv10010584m.g Thhalv10010587m.g Thhalv10010597m.g Thhalv10010669m.g Thhalv10010748m.g Thhalv10010865m.g Thhalv10010866m.g Thhalv10010884m.g Thhalv10010957m.g Thhalv10010969m.g Thhalv10010974m.g Thhalv10010983m.g Thhalv10011023m.g Thhalv10011044m.g Thhalv10011052m.g Thhalv10011117m.g Thhalv10011224m.g Thhalv10011267m.g Thhalv10011270m.g Thhalv10011275m.g Thhalv10011285m.g Thhalv10011315m.g Thhalv10011326m.g Thhalv10011357m.g Thhalv10011369m.g
Thhalv10011379m.g Thhalv10011411m.g Thhalv10011419m.g Thhalv10011438m.g Thhalv10011441m.g Thhalv10011476m.g Thhalv10011509m.g Thhalv10011558m.g Thhalv10011566m.g Thhalv10011632m.g Thhalv10011638m.g Thhalv10011652m.g Thhalv10011714m.g Thhalv10011733m.g Thhalv10011774m.g Thhalv10011777m.g Thhalv10011785m.g Thhalv10011786m.g Thhalv10011831m.g Thhalv10011875m.g Thhalv10011927m.g Thhalv10011985m.g Thhalv10012059m.g Thhalv10012102m.g Thhalv10012135m.g
Thhalv10012175m.g Thhalv10012190m.g Thhalv10012208m.g Thhalv10012209m.g Thhalv10012216m.g Thhalv10012228m.g Thhalv10012264m.g Thhalv10012288m.g Thhalv10012336m.g Thhalv10012395m.g Thhalv10012418m.g Thhalv10012492m.g Thhalv10012517m.g Thhalv10012525m.g Thhalv10012541m.g Thhalv10012558m.g Thhalv10012583m.g Thhalv10012636m.g Thhalv10012650m.g Thhalv10012776m.g Thhalv10012810m.g Thhalv10012811m.g Thhalv10012910m.g Thhalv10012923m.g Thhalv10012945m.g
Thhalv10012963m.g Thhalv10012985m.g Thhalv10013018m.g Thhalv10013044m.g Thhalv10013095m.g Thhalv10013115m.g Thhalv10013142m.g Thhalv10013152m.g Thhalv10013186m.g Thhalv10013221m.g Thhalv10013242m.g Thhalv10013248m.g Thhalv10013295m.g Thhalv10013312m.g Thhalv10013317m.g Thhalv10013319m.g Thhalv10013322m.g Thhalv10013336m.g Thhalv10013341m.g Thhalv10013414m.g Thhalv10013430m.g Thhalv10013460m.g Thhalv10013509m.g Thhalv10013519m.g Thhalv10013525m.g
Thhalv10013526m.g Thhalv10013576m.g Thhalv10013588m.g Thhalv10013594m.g Thhalv10013611m.g Thhalv10013652m.g Thhalv10013667m.g Thhalv10013728m.g Thhalv10013731m.g Thhalv10013792m.g Thhalv10013806m.g Thhalv10013810m.g Thhalv10013815m.g Thhalv10013818m.g Thhalv10013886m.g Thhalv10013894m.g Thhalv10013899m.g Thhalv10013918m.g Thhalv10013941m.g Thhalv10013946m.g Thhalv10013963m.g Thhalv10013978m.g Thhalv10013997m.g Thhalv10014007m.g Thhalv10014040m.g
Thhalv10014148m.g Thhalv10014197m.g Thhalv10014229m.g Thhalv10014230m.g Thhalv10014246m.g Thhalv10014259m.g Thhalv10014268m.g Thhalv10014297m.g Thhalv10014325m.g Thhalv10014330m.g Thhalv10014331m.g Thhalv10014335m.g Thhalv10014412m.g Thhalv10014461m.g Thhalv10014473m.g Thhalv10014506m.g Thhalv10014561m.g Thhalv10014643m.g Thhalv10014652m.g Thhalv10014675m.g Thhalv10014819m.g Thhalv10014856m.g Thhalv10014910m.g Thhalv10015021m.g Thhalv10015025m.g
Thhalv10015057m.g Thhalv10015073m.g Thhalv10015097m.g Thhalv10015107m.g Thhalv10015149m.g Thhalv10015162m.g Thhalv10015163m.g Thhalv10015193m.g Thhalv10015229m.g Thhalv10015245m.g Thhalv10015252m.g Thhalv10015286m.g Thhalv10015308m.g Thhalv10015322m.g Thhalv10015402m.g Thhalv10015439m.g Thhalv10015451m.g Thhalv10015455m.g Thhalv10015456m.g Thhalv10015466m.g Thhalv10015503m.g Thhalv10015543m.g Thhalv10015623m.g Thhalv10015624m.g Thhalv10015636m.g
Thhalv10015654m.g Thhalv10015664m.g Thhalv10015707m.g Thhalv10015731m.g Thhalv10015733m.g Thhalv10015811m.g Thhalv10015845m.g Thhalv10015888m.g Thhalv10015908m.g Thhalv10015939m.g Thhalv10015943m.g Thhalv10015976m.g Thhalv10016101m.g Thhalv10016168m.g Thhalv10016181m.g Thhalv10016183m.g Thhalv10016192m.g Thhalv10016231m.g Thhalv10016241m.g Thhalv10016324m.g Thhalv10016331m.g Thhalv10016385m.g Thhalv10016396m.g Thhalv10016452m.g Thhalv10016472m.g
Thhalv10016482m.g Thhalv10016506m.g Thhalv10016563m.g Thhalv10016577m.g Thhalv10016622m.g Thhalv10016728m.g Thhalv10016745m.g Thhalv10016747m.g Thhalv10016764m.g Thhalv10016787m.g Thhalv10016836m.g Thhalv10016839m.g Thhalv10016867m.g Thhalv10016961m.g Thhalv10016986m.g Thhalv10016988m.g Thhalv10017011m.g Thhalv10017088m.g Thhalv10017106m.g Thhalv10017139m.g Thhalv10017215m.g Thhalv10017224m.g Thhalv10017234m.g Thhalv10017236m.g Thhalv10017259m.g
Thhalv10017308m.g Thhalv10017329m.g Thhalv10017393m.g Thhalv10017424m.g Thhalv10017494m.g Thhalv10017528m.g Thhalv10017544m.g Thhalv10017550m.g Thhalv10017554m.g Thhalv10017559m.g Thhalv10017562m.g Thhalv10017573m.g Thhalv10017601m.g Thhalv10017613m.g Thhalv10017628m.g Thhalv10017679m.g Thhalv10017737m.g Thhalv10017748m.g Thhalv10017765m.g Thhalv10017788m.g Thhalv10017838m.g Thhalv10017863m.g Thhalv10017877m.g Thhalv10017888m.g Thhalv10017891m.g
Thhalv10017897m.g Thhalv10017914m.g Thhalv10017929m.g Thhalv10017935m.g Thhalv10017959m.g Thhalv10018061m.g Thhalv10018110m.g Thhalv10018160m.g Thhalv10018180m.g Thhalv10018191m.g Thhalv10018193m.g Thhalv10018208m.g Thhalv10018209m.g Thhalv10018217m.g Thhalv10018219m.g Thhalv10018247m.g Thhalv10018259m.g Thhalv10018287m.g Thhalv10018298m.g Thhalv10018313m.g Thhalv10018314m.g Thhalv10018394m.g Thhalv10018438m.g Thhalv10018441m.g Thhalv10018447m.g
Thhalv10018466m.g Thhalv10018496m.g Thhalv10018537m.g Thhalv10018578m.g Thhalv10018582m.g Thhalv10018591m.g Thhalv10018652m.g Thhalv10018664m.g Thhalv10018691m.g Thhalv10018695m.g Thhalv10018715m.g Thhalv10018771m.g Thhalv10018789m.g Thhalv10018792m.g Thhalv10018798m.g Thhalv10018800m.g Thhalv10018802m.g Thhalv10018850m.g Thhalv10018871m.g Thhalv10018915m.g Thhalv10018958m.g Thhalv10018983m.g Thhalv10019031m.g Thhalv10019046m.g Thhalv10019053m.g
Thhalv10019100m.g Thhalv10019121m.g Thhalv10019128m.g Thhalv10019142m.g Thhalv10019213m.g Thhalv10019217m.g Thhalv10019220m.g Thhalv10019230m.g Thhalv10019282m.g Thhalv10019285m.g Thhalv10019296m.g Thhalv10019335m.g Thhalv10019337m.g Thhalv10019338m.g Thhalv10019360m.g Thhalv10019372m.g Thhalv10019452m.g Thhalv10019468m.g Thhalv10019469m.g Thhalv10019470m.g Thhalv10019479m.g Thhalv10019480m.g Thhalv10019507m.g Thhalv10019523m.g Thhalv10019533m.g
Thhalv10019559m.g Thhalv10019565m.g Thhalv10019573m.g Thhalv10019575m.g Thhalv10019595m.g Thhalv10019625m.g Thhalv10019631m.g Thhalv10019670m.g Thhalv10019698m.g Thhalv10019717m.g Thhalv10019743m.g Thhalv10019750m.g Thhalv10019757m.g Thhalv10019766m.g Thhalv10019775m.g Thhalv10019796m.g Thhalv10019827m.g Thhalv10019830m.g Thhalv10019839m.g Thhalv10019868m.g Thhalv10019874m.g Thhalv10019896m.g Thhalv10019903m.g Thhalv10019944m.g Thhalv10019948m.g
Thhalv10019954m.g Thhalv10019961m.g Thhalv10019978m.g Thhalv10019994m.g Thhalv10020009m.g Thhalv10020065m.g Thhalv10020067m.g Thhalv10020073m.g Thhalv10020107m.g Thhalv10020110m.g Thhalv10020124m.g Thhalv10020137m.g Thhalv10020153m.g Thhalv10020194m.g Thhalv10020209m.g Thhalv10020230m.g Thhalv10020237m.g Thhalv10020238m.g Thhalv10020243m.g Thhalv10020251m.g Thhalv10020265m.g Thhalv10020273m.g Thhalv10020326m.g Thhalv10020384m.g Thhalv10020404m.g
Thhalv10020429m.g Thhalv10020454m.g Thhalv10020455m.g Thhalv10020503m.g Thhalv10020516m.g Thhalv10020550m.g Thhalv10020590m.g Thhalv10020616m.g Thhalv10020653m.g Thhalv10020676m.g Thhalv10020704m.g Thhalv10020719m.g Thhalv10020777m.g Thhalv10020786m.g Thhalv10020788m.g Thhalv10020797m.g Thhalv10020814m.g Thhalv10020859m.g Thhalv10020872m.g Thhalv10020883m.g Thhalv10020899m.g Thhalv10020960m.g Thhalv10020970m.g Thhalv10020988m.g Thhalv10021013m.g
Thhalv10021022m.g Thhalv10021050m.g Thhalv10021071m.g Thhalv10021072m.g Thhalv10021083m.g Thhalv10021092m.g Thhalv10021122m.g Thhalv10021184m.g Thhalv10021194m.g Thhalv10021230m.g Thhalv10021279m.g Thhalv10021345m.g Thhalv10021375m.g Thhalv10021444m.g Thhalv10021450m.g Thhalv10021471m.g Thhalv10021481m.g Thhalv10021492m.g Thhalv10021496m.g Thhalv10021516m.g Thhalv10021559m.g Thhalv10021577m.g Thhalv10021598m.g Thhalv10021602m.g Thhalv10021661m.g
Thhalv10021719m.g Thhalv10021724m.g Thhalv10021750m.g Thhalv10021758m.g Thhalv10021762m.g Thhalv10021774m.g Thhalv10021799m.g Thhalv10021814m.g Thhalv10021823m.g Thhalv10021907m.g Thhalv10021957m.g Thhalv10021962m.g Thhalv10021965m.g Thhalv10022034m.g Thhalv10022038m.g Thhalv10022081m.g Thhalv10022093m.g Thhalv10022122m.g Thhalv10022136m.g Thhalv10022168m.g Thhalv10022205m.g Thhalv10022256m.g Thhalv10022263m.g Thhalv10022273m.g Thhalv10022321m.g
Thhalv10022358m.g Thhalv10022393m.g Thhalv10022421m.g Thhalv10022433m.g Thhalv10022495m.g Thhalv10022516m.g Thhalv10022521m.g Thhalv10022522m.g Thhalv10022531m.g Thhalv10022556m.g Thhalv10022628m.g Thhalv10022632m.g Thhalv10022633m.g Thhalv10022648m.g Thhalv10022669m.g Thhalv10022687m.g Thhalv10022750m.g Thhalv10022861m.g Thhalv10022893m.g Thhalv10022900m.g Thhalv10022905m.g Thhalv10022950m.g Thhalv10022991m.g Thhalv10023019m.g Thhalv10023028m.g
Thhalv10023064m.g Thhalv10023085m.g Thhalv10023097m.g Thhalv10023110m.g Thhalv10023111m.g Thhalv10023118m.g Thhalv10023119m.g Thhalv10023164m.g Thhalv10023233m.g Thhalv10023241m.g Thhalv10023270m.g Thhalv10023276m.g Thhalv10023280m.g Thhalv10023327m.g Thhalv10023342m.g Thhalv10023357m.g Thhalv10023416m.g Thhalv10023445m.g Thhalv10023448m.g Thhalv10023470m.g Thhalv10023472m.g Thhalv10023479m.g Thhalv10023481m.g Thhalv10023533m.g Thhalv10023545m.g
Thhalv10023570m.g Thhalv10023587m.g Thhalv10023596m.g Thhalv10023607m.g Thhalv10023614m.g Thhalv10023620m.g Thhalv10023630m.g Thhalv10023638m.g Thhalv10023732m.g Thhalv10023736m.g Thhalv10023749m.g Thhalv10023785m.g Thhalv10023813m.g Thhalv10023828m.g Thhalv10023847m.g Thhalv10023865m.g Thhalv10023868m.g Thhalv10023870m.g Thhalv10023883m.g Thhalv10023902m.g Thhalv10023905m.g Thhalv10023918m.g Thhalv10023932m.g Thhalv10023956m.g Thhalv10023977m.g
Thhalv10023979m.g Thhalv10023998m.g Thhalv10024048m.g Thhalv10024049m.g Thhalv10024055m.g Thhalv10024057m.g Thhalv10024077m.g Thhalv10024078m.g Thhalv10024096m.g Thhalv10024125m.g Thhalv10024133m.g Thhalv10024137m.g Thhalv10024167m.g Thhalv10024219m.g Thhalv10024225m.g Thhalv10024244m.g Thhalv10024250m.g Thhalv10024281m.g Thhalv10024291m.g Thhalv10024308m.g Thhalv10024347m.g Thhalv10024365m.g Thhalv10024375m.g Thhalv10024489m.g Thhalv10024504m.g
Thhalv10024520m.g Thhalv10024535m.g Thhalv10024561m.g Thhalv10024599m.g Thhalv10024675m.g Thhalv10024687m.g Thhalv10024769m.g Thhalv10024798m.g Thhalv10024804m.g Thhalv10024831m.g Thhalv10024836m.g Thhalv10024849m.g Thhalv10024924m.g Thhalv10024942m.g Thhalv10024957m.g Thhalv10025000m.g Thhalv10025004m.g Thhalv10025023m.g Thhalv10025065m.g Thhalv10025066m.g Thhalv10025072m.g Thhalv10025082m.g Thhalv10025107m.g Thhalv10025199m.g Thhalv10025202m.g
Thhalv10025210m.g Thhalv10025288m.g Thhalv10025302m.g Thhalv10025304m.g Thhalv10025351m.g Thhalv10025364m.g Thhalv10025408m.g Thhalv10025569m.g Thhalv10025576m.g Thhalv10025591m.g Thhalv10025607m.g Thhalv10025648m.g Thhalv10025664m.g Thhalv10025674m.g Thhalv10025704m.g Thhalv10025723m.g Thhalv10025755m.g Thhalv10025774m.g Thhalv10025844m.g Thhalv10025848m.g Thhalv10025854m.g Thhalv10025897m.g Thhalv10025932m.g Thhalv10025952m.g Thhalv10026021m.g
Thhalv10026048m.g Thhalv10026070m.g Thhalv10026080m.g Thhalv10026081m.g Thhalv10026100m.g Thhalv10026120m.g Thhalv10026126m.g Thhalv10026165m.g Thhalv10026187m.g Thhalv10026226m.g Thhalv10026256m.g Thhalv10026288m.g Thhalv10026405m.g Thhalv10026429m.g Thhalv10026471m.g Thhalv10026475m.g Thhalv10026497m.g Thhalv10026508m.g Thhalv10026516m.g Thhalv10026527m.g Thhalv10026575m.g Thhalv10026577m.g Thhalv10026688m.g Thhalv10026693m.g Thhalv10026720m.g
Thhalv10026747m.g Thhalv10026766m.g Thhalv10026794m.g Thhalv10026973m.g Thhalv10027002m.g Thhalv10027030m.g Thhalv10027137m.g Thhalv10027160m.g Thhalv10027173m.g Thhalv10027208m.g Thhalv10027228m.g Thhalv10027312m.g Thhalv10027317m.g Thhalv10027332m.g Thhalv10027356m.g Thhalv10027357m.g Thhalv10027358m.g Thhalv10027423m.g Thhalv10027453m.g Thhalv10027474m.g Thhalv10027491m.g Thhalv10027573m.g Thhalv10027597m.g Thhalv10027618m.g Thhalv10027624m.g
Thhalv10027640m.g Thhalv10027697m.g Thhalv10027709m.g Thhalv10027713m.g Thhalv10027810m.g Thhalv10027834m.g Thhalv10027866m.g Thhalv10027951m.g Thhalv10027964m.g Thhalv10027972m.g Thhalv10027983m.g Thhalv10028022m.g Thhalv10028062m.g Thhalv10028135m.g Thhalv10028155m.g Thhalv10028166m.g Thhalv10028181m.g Thhalv10028208m.g Thhalv10028277m.g Thhalv10028278m.g Thhalv10028294m.g Thhalv10028351m.g Thhalv10028390m.g Thhalv10028562m.g Thhalv10028634m.g
Thhalv10028664m.g Thhalv10028667m.g Thhalv10028691m.g Thhalv10028707m.g Thhalv10028731m.g Thhalv10028732m.g Thhalv10028757m.g Thhalv10028780m.g Thhalv10028793m.g Thhalv10028811m.g Thhalv10028869m.g Thhalv10028904m.g Thhalv10028907m.g Thhalv10028908m.g Thhalv10028910m.g Thhalv10028917m.g Thhalv10028925m.g Thhalv10028948m.g Thhalv10028950m.g Thhalv10028951m.g Thhalv10029037m.g Thhalv10029081m.g Thhalv10029087m.g Thhalv10029115m.g Thhalv10029137m.g
Thhalv10029150m.g Thhalv10029203m.g Thhalv10029223m.g Thhalv10029224m.g Thhalv10029235m.g Thhalv10029244m.g Thhalv10029293m.g Thhalv10029359m.g Thhalv10029362m.g Thhalv10029415m.g Thhalv10029429m.g Thhalv10029437m.g Thhalv10029501m.g
